Biotin biosynthesis in Kluyvera georgiana ATCC 51603

Class: Cofactor biosynthesis. Proteins placed by automatic annotation (unreviewed entries).

Sub-pathway: 7,8-diaminononanoate from 8-amino-7-oxononanoate (SAM route)
Step 1 of 1: adenosylmethionine--8-amino-7-oxononanoate transaminase (EC 2.6.1.62). Genes: bioA (M989_04112, A0A1B7JFW0)
  (8S)-8-amino-7-oxononanoate + S-adenosyl-L-methionine = S-adenosyl-4-methylsulfanyl-2-oxobutanoate + (7R,8S)-7,8-diammoniononanoate [RHEA:16861]

Sub-pathway: biotin from 7,8-diaminononanoate
Step 1 of 2: dethiobiotin synthase (EC 6.3.3.3). Genes: bioD (M989_04116, A0A1B7JEV2), bioD (M989_02255, A0A1B7JZ79)
  (7R,8S)-7,8-diammoniononanoate + CO2 + ATP = (4R,5S)-dethiobiotin + ADP + phosphate + 3 H(+) [RHEA:15805]
Step 2 of 2: biotin synthase (EC 2.8.1.6). Genes: bioB (M989_04113, A0A1B7JFX6)
  (4R,5S)-dethiobiotin + (sulfur carrier)-SH + 2 reduced [2Fe-2S]-[ferredoxin] + 2 S-adenosyl-L-methionine = (sulfur carrier)-H + biotin + 2 5'-deoxyadenosine + 2 L-methionine + 2 oxidized [2Fe-2S]-[ferredoxin] [RHEA:22060]

Not placed at a step:
Member: enoyl-[acyl-carrier-protein] reductase (NADH) (EC 1.3.1.9). Genes: M989_02608 (A0A1B7JWL0)
  a 2,3-saturated acyl-[ACP] + NAD(+) = a (2E)-enoyl-[ACP] + NADH + H(+) [RHEA:10240]
Member: malonyl-[acyl-carrier protein] O-methyltransferase (EC 2.1.1.197). Genes: bioC (M989_04115, A0A1B7JER3)
  malonyl-[ACP] + S-adenosyl-L-methionine = malonyl-[ACP] methyl ester + S-adenosyl-L-homocysteine [RHEA:17105]
Member: pimeloyl-[acyl-carrier protein] methyl ester esterase (EC 3.1.1.85). Genes: bioH (M989_00455, A0A1B7K7F9)
  6-carboxyhexanoyl-[ACP] methyl ester + H2O = 6-carboxyhexanoyl-[ACP] + methanol + H(+) [RHEA:42700]
